Prephenate biosynthesis in Coraliomargarita sinensis

Class: Metabolic intermediate biosynthesis. Proteins placed by automatic annotation (unreviewed entries).

Sub-pathway: prephenate from chorismate
Step 1 of 1: chorismate mutase (EC 5.4.99.5); prephenate dehydratase (EC 4.2.1.51). Genes: DDZ13_06310 (A0A317ZLF7)
  chorismate = prephenate [RHEA:13897]
  prephenate + H(+) = 3-phenylpyruvate + CO2 + H2O [RHEA:21648]
